# Chromatin organisation > nucleosome remodeling > other chromatin remodeling activities > Rad54-like group > chromatin remodeling factor (RAD54)

Organism: Acer truncatum
Source: MapMan bin assignment (PLAZA 5.0)

Genes assigned to this bin (1):
- Atru.chr5.2727

Identifier: 12.4.8.1.1
Parent bin: Chromatin organisation > nucleosome remodeling > other chromatin remodeling activities > Rad54-like group
